Organism: Solanum tuberosum
Source: MapMan bin assignment (Mercator4 v7, UniTato)

Genes assigned to this bin (2):
- Soltu.DM.02G018240
- Soltu.DM.12G029230

MapMan bin: Coenzyme metabolism > phosphoadenosine phosphosulfate (PAPS) homeostasis > phosphoadenosine phosphate phosphatase *(AHL)
Identifier: 7.11.3
Parent bin: Coenzyme metabolism > phosphoadenosine phosphosulfate (PAPS) homeostasis
